Thiamine metabolism in Aeromonas bestiarum
Subsystem of Aeromonas_bestiarum_S24_bc24__testmultiplegenomes_RAST_fbamodel_SEED_model (TheMEMOLab/SalmonMicrobialGenomeAtlas_SMGA), a genome-scale metabolic model of Aeromonas bestiarum. It holds 8 reactions and 5 genes.
The model file names no subsystems; reactions are grouped by the subsystem or pathway that their identifiers have in BiGG, VMH, KEGG or MetaCyc, so a group may be only a fragment of its pathway.

reaction | equation | compartment | EC | gene rule | PMID
ATP:4-amino-5-hydroxymethyl-2-methylpyrimidine 5-phosphotransferase | ATP + Toxopyrimidine => ADP + H+ + 4-Amino-5-phosphomethyl-2-methylpyrimidine | cytosol_0 | 2.7.1.49 | Aeromonas_bestiarum_S24_bc24__testmultiplegenomes.RAST.CDS.260 | -
ATP:4-amino-2-methyl-5-phosphomethylpyrimidine phosphotransferase | ATP + H+ + 4-Amino-5-phosphomethyl-2-methylpyrimidine => ADP + 4-Amino-2-methyl-5-diphosphomethylpyrimidine | cytosol_0 | 2.7.4.7 | Aeromonas_bestiarum_S24_bc24__testmultiplegenomes.RAST.CDS.260 | -
2 methyl 4 amino 5 hydroxymethylpyrimidine diphosphate 4 methyl 5 2 phosphoethyl thiazole 2 methyl 4 aminopyridine 5 methenyltransferase | 4-Methyl-5--2-phosphoethyl-thiazole + 4-Amino-2-methyl-5-diphosphomethylpyrimidine => PPi + Thiamine phosphate | cytosol_0 | 2.5.1.3 | Aeromonas_bestiarum_S24_bc24__testmultiplegenomes.RAST.CDS.260 | -
ATP:thiamin-phosphate phosphotransferase | ATP + H+ + Thiamine phosphate => ADP + TPP | cytosol_0 | 2.7.4.16 | Aeromonas_bestiarum_S24_bc24__testmultiplegenomes.RAST.CDS.1676 | -
thiamine phosphate diphosphorylase | 2 H+ + 4-Amino-2-methyl-5-diphosphomethylpyrimidine + 2-(2-Carboxy-4-methylthiazol-5-yl)ethyl phosphate => CO2 + PPi + Thiamine phosphate | cytosol_0 | 2.5.1.3 | Aeromonas_bestiarum_S24_bc24__testmultiplegenomes.RAST.CDS.260 | -
thiC gene name | S-Adenosyl-L-methionine + AIR <=> Formate + L-Methionine + H+ + CO + 4-Amino-5-phosphomethyl-2-methylpyrimidine + 5'-Deoxyadenosine | cytosol_0 | 4.1.99.17 | Aeromonas_bestiarum_S24_bc24__testmultiplegenomes.RAST.CDS.261 | -
1-Deoxy-D-xylulose-5-phosphate pyruvate-lyase (carboxylating) | Pyruvate + H+ + Glyceraldehyde3-phosphate => CO2 + 1-deoxy-D-xylulose5-phosphate | cytosol_0 | 2.2.1.7 | Aeromonas_bestiarum_S24_bc24__testmultiplegenomes.RAST.CDS.1682 | -
ATP:thiamine phosphotransferase | ATP + Thiamin => ADP + H+ + Thiamine phosphate | cytosol_0 | 2.7.1.89 | Aeromonas_bestiarum_S24_bc24__testmultiplegenomes.RAST.CDS.2472 | -